Type II secretion/Type IV pili in Treponema denticola ATCC 35405

Genome GCF_000008185.1 (Spirochaetota); 3 of 27 orthologous groups present.

- GspD, Type II/type III secretion systems/type IV pilus secretin GspD/PulD/PilQ/YscC/InvG/EscC/HrcC,GspD/ SctC family (COG1450): TDE_RS07460 (WP_002679216.1, 400 aa)
- FimV, Type IV pilus assembly protein FimV (COG3170): TDE_RS05220 (WP_002682402.1, 1119 aa)
- PilF, Type IV pilus assembly pilotin PilF, contains TPR repeats (COG3063): TDE_RS00225 (WP_002680896.1, 627 aa), TDE_RS05220 (WP_002682402.1, 1119 aa), TDE_RS05385 (WP_002670692.1, 457 aa), TDE_RS07350 (WP_002671188.1, 174 aa), TDE_RS08085 (WP_002679393.1, 760 aa), TDE_RS09850 (WP_002679876.1, 242 aa), TDE_RS10845 (WP_002680214.1, 226 aa), TDE_RS12585 (WP_002667136.1, 446 aa)
Not found in this genome: EpsS (COG6003), FimT (COG4970), GspC (COG3031), GspE (COG2804), GspF (COG1459), GspL (COG4972), GspM (COG3166), GspN (COG6001), GspO (COG1989), GspO (COG2165), GspS (COG6002), ComE (COG4796), PulJ (COG4795), PilO (COG3167), PilA (COG4969), PilE (COG4968), PilJ (COG6004), PilT (COG2805), PilV (COG4967), PilW (COG4966), PilX (COG4726), PilY1 (COG3419), PilX2 (COG6006), PilY2 (COG6005)
